Protein biosynthesis > organelle machinery > mitochondrial ribosome biogenesis > small ribosomal subunit proteome > component bTHXm
Glycine max, MapMan bin assignment (MapMan store resource 533)

Identifier: 17.6.1.3.37
Parent bin: Protein biosynthesis > organelle machinery > mitochondrial ribosome biogenesis > small ribosomal subunit proteome

Genes assigned to this bin (2):
- LOC102669664 (30S ribosomal protein S31)
- LOC113001441 (30S ribosomal protein S31, mitochondrial)
